One subsystem of EMBL GEMs Bacillus xerothermodurans ATCC 27380, a genome-scale metabolic model of Bacillus xerothermodurans ATCC 27380: 24 reactions and 21 genes.
The model file names no subsystems; reactions are grouped by the subsystem or pathway that their identifiers have in BiGG, VMH, KEGG or MetaCyc, so a group may be only a fragment of its pathway.

reaction | equation | compartment | EC | gene rule | PMID
Adenylosuccinate synthase | L-Aspartate + GTP + IMP => N6-(1,2-Dicarboxyethyl)-AMP + GDP + 2 H+ + Phosphate | cytosol | 6.3.4.4 | WP_089201801.1 | -
Adenylsuccinate lyase | N6-(1,2-Dicarboxyethyl)-AMP <=> AMP + Fumarate | cytosol | 4.3.2.2 | WP_089200586.1 | -
Adenylosuccinate lyase | (S)-2-[5-Amino-1-(5-phospho-D-ribosyl)imidazole-4-carboxamido]succinate <=> 5-Amino-1-(5-Phospho-D-ribosyl)imidazole-4-carboxamide + Fumarate | cytosol | 4.3.2.2 | WP_089200586.1 | -
Phosphoribosylaminoimidazolecarboxamide formyltransferase | 10-Formyltetrahydrofolate + 5-Amino-1-(5-Phospho-D-ribosyl)imidazole-4-carboxamide <=> 5-Formamido-1-(5-phospho-D-ribosyl)imidazole-4-carboxamide + 5,6,7,8-Tetrahydrofolate | cytosol | 2.1.2.3 | WP_089200594.1 | -
IMP cyclohydrolase | H2O + IMP <=> 5-Formamido-1-(5-phospho-D-ribosyl)imidazole-4-carboxamide | cytosol | 3.5.4.10 | WP_089200594.1 | -
Phosphoribosylglycinamide formyltransferase | 10-Formyltetrahydrofolate + N1-(5-Phospho-D-ribosyl)glycinamide <=> N2-Formyl-N1-(5-phospho-D-ribosyl)glycinamide + H+ + 5,6,7,8-Tetrahydrofolate | cytosol | 2.1.2.2 | WP_089200593.1 | -
Phosphoribosylaminoimidazole carboxylase (mutase rxn) | 5-amino-1-(5-phospho-D-ribosyl)imidazole-4-carboxylate <=> 5-phosphoribosyl-5-carboxyaminoimidazole | cytosol | 5.4.99.18 | WP_089199443.1 | -
Aspartate carbamoyltransferase | L-Aspartate + Carbamoyl phosphate => N-Carbamoyl-L-aspartate + H+ + Phosphate | cytosol | 2.1.3.2 | WP_089198398.1 | -
Dihydroorotase | (S)-Dihydroorotate + H2O <=> N-Carbamoyl-L-aspartate + H+ | cytosol | 3.5.2.3 | WP_089198397.1 | -
CTP synthase (glutamine) | ATP + L-Glutamine + H2O + UTP => ADP + CTP + L-Glutamate + 2 H+ + Phosphate | cytosol | 6.3.4.2 | WP_089200712.1 | -
Dihydoorotic acid dehydrogenase (quinone8) | (S)-Dihydroorotate + Ubiquinone-8 => Orotate + Ubiquinol-8 | cytosol | - | WP_089199804.1 | -
Orotate phosphoribosyltransferase | Orotidine 5'-phosphate + Diphosphate <=> Orotate + 5-Phospho-alpha-D-ribose 1-diphosphate | cytosol | 2.4.2.10 | WP_089198393.1 | -
Glutamine phosphoribosyldiphosphate amidotransferase | L-Glutamine + H2O + 5-Phospho-alpha-D-ribose 1-diphosphate => L-Glutamate + Diphosphate + 5-Phospho-beta-D-ribosylamine | cytosol | 2.4.2.14 | WP_089200591.1 | -
Phosphoribosylglycinamide synthase | ATP + Glycine + 5-Phospho-beta-D-ribosylamine <=> ADP + N1-(5-Phospho-D-ribosyl)glycinamide + H+ + Phosphate | cytosol | 6.3.4.13 | WP_089200596.1 | -
GAR transformylase-T | ATP + Formate + N1-(5-Phospho-D-ribosyl)glycinamide => ADP + N2-Formyl-N1-(5-phospho-D-ribosyl)glycinamide + H+ + Phosphate | cytosol | 2.1.2.- | WP_089198938.1 | -
Dihydroorotic acid (menaquinone-8) | (S)-Dihydroorotate + Menaquinone 8 => Menaquinol 8 + Orotate | cytosol | - | WP_089199804.1 | -
Dihydoorotic acid dehydrogenase  irreversible | (S)-Dihydroorotate + O2 => Hydrogen peroxide + Orotate | cytosol | 1.3.99.11 | WP_089199804.1 | -
IMP dehydrogenase | H2O + IMP + NAD+ => H+ + NADH + Xanthosine 5'-phosphate | cytosol | 1.1.1.205 | WP_089198648.1 or WP_089201522.1 | -
GMP synthase | ATP + L-Glutamine + H2O + Xanthosine 5'-phosphate => AMP + L-Glutamate + GMP + 2 H+ + Diphosphate | cytosol | 6.3.5.2 | WP_089200207.1 or WP_089201391.1 | -
Guanylate kinase  GMPdATP | DATP + GMP <=> DADP + GDP | cytosol | 2.7.4.8 | WP_089198298.1 | -
Orotidine-5'-phosphate decarboxylase | H+ + Orotidine 5'-phosphate => CO2 + UMP | cytosol | 4.1.1.23 | WP_089198394.1 | -
Phosphoribosylaminoimidazole synthase | ATP + 2-(Formamido)-N1-(5-phospho-D-ribosyl)acetamidine => ADP + 5-amino-1-(5-phospho-D-ribosyl)imidazole + 2 H+ + Phosphate | cytosol | 6.3.3.1 | WP_089200592.1 | -
Phosphoribosylaminoimidazole carboxylase | 5-amino-1-(5-phospho-D-ribosyl)imidazole + ATP + Bicarbonate => 5-phosphoribosyl-5-carboxyaminoimidazole + ADP + H+ + Phosphate | cytosol | 6.3.4.18 | WP_089199443.1 | -
Phosphoribosylaminoimidazolesuccinocarboxamide synthase | 5-amino-1-(5-phospho-D-ribosyl)imidazole-4-carboxylate + L-Aspartate + ATP => (S)-2-[5-Amino-1-(5-phospho-D-ribosyl)imidazole-4-carboxamido]succinate + ADP + H+ + Phosphate | cytosol | 6.3.2.6 | WP_089200587.1 | -

Genes: WP_089200586.1, WP_089201801.1, WP_089200594.1, WP_089199443.1, WP_089198398.1, WP_089200712.1, WP_089199804.1, WP_089198397.1, WP_089200593.1, WP_089198938.1, WP_089198298.1, WP_089200591.1, WP_089200207.1, WP_089201391.1, WP_089198648.1, WP_089201522.1, WP_089198394.1, WP_089198393.1, WP_089200596.1, WP_089200592.1, WP_089200587.1

Subsystem: Purine and Pyrimidine Biosynthesis